Organism: Elaeis guineensis
Source: MapMan bin assignment (PLAZA 5.0)

Hydroxyproline-rich glycoprotein activities (52):
p5.00_sc00001_p0524, p5.00_sc00002_p0394, p5.00_sc00003_p0037, p5.00_sc00005_p0209, p5.00_sc00009_p0145, p5.00_sc00015_p0116, p5.00_sc00016_p0077, p5.00_sc00018_p0069, p5.00_sc00018_p0238, p5.00_sc00025_p0176, p5.00_sc00027_p0126, p5.00_sc00027_p0129, p5.00_sc00027_p0130, p5.00_sc00033_p0023, p5.00_sc00037_p0174, p5.00_sc00042_p0085, p5.00_sc00044_p0143, p5.00_sc00054_p0045, p5.00_sc00054_p0046, p5.00_sc00055_p0036, p5.00_sc00055_p0037, p5.00_sc00065_p0033, p5.00_sc00070_p0004, p5.00_sc00070_p0005, p5.00_sc00077_p0003,
p5.00_sc00087_p0055, p5.00_sc00095_p0033, p5.00_sc00095_p0034, p5.00_sc00095_p0035, p5.00_sc00095_p0039, p5.00_sc00104_p0029, p5.00_sc00106_p0023, p5.00_sc00111_p0005, p5.00_sc00121_p0052, p5.00_sc00126_p0075, p5.00_sc00136_p0040, p5.00_sc00151_p0066, p5.00_sc00170_p0053, p5.00_sc00200_p0006, p5.00_sc00223_p0013, p5.00_sc00223_p0014, p5.00_sc00232_p0009, p5.00_sc00254_p0028, p5.00_sc00291_p0002, p5.00_sc00323_p0003, p5.00_sc00388_p0002, p5.00_sc00406_p0012, p5.00_sc00490_p0001, p5.00_sc00880_p0001, p5.00_sc01021_p0002,
p5.00_sc04386_p0001, p5.00_sc15019_p0001

Expansin activities (29):
p5.00_sc00002_p0152 p5.00_sc00003_p0024 p5.00_sc00003_p0304 p5.00_sc00007_p0095 p5.00_sc00007_p0175 p5.00_sc00011_p0011 p5.00_sc00014_p0105 p5.00_sc00015_p0038 p5.00_sc00023_p0216 p5.00_sc00033_p0120 p5.00_sc00035_p0097 p5.00_sc00054_p0139 p5.00_sc00060_p0132 p5.00_sc00069_p0059 p5.00_sc00075_p0074 p5.00_sc00085_p0003 p5.00_sc00096_p0018 p5.00_sc00099_p0038 p5.00_sc00118_p0058 p5.00_sc00118_p0059 p5.00_sc00122_p0035 p5.00_sc00149_p0019 p5.00_sc00151_p0025 p5.00_sc00183_p0010 p5.00_sc00191_p0016
p5.00_sc00200_p0016 p5.00_sc00255_p0010 p5.00_sc00678_p0002 p5.00_sc05780_p0001

MapMan bin: Cell wall organisation > cell wall proteins
Identifier: 21.4
Parent bin: Cell wall organisation
Child terms with annotated genes: Cell wall organisation > cell wall proteins > hydroxyproline-rich glycoprotein activities (52); Cell wall organisation > cell wall proteins > expansin activities (29)
